# Riboflavin metabolism - Bifidobacterium breve ACS-071-V-Sch8b
KEGG pathway bbv00740
Organism: Bifidobacterium breve ACS-071-V-Sch8b (Prokaryotes > Bacteria > Actinomycetota > Bifidobacterium)
Genes are placed on KEGG's reference pathway by orthology. The organism may not use every step.
Class: Metabolism > Metabolism of cofactors and vitamins

## Reactions
Riboflavin => FMN. ATP + Riboflavin <=> ADP + FMN (R00549, EC 2.7.1.26). Catalysed by riboflavin kinase / FMN adenylyltransferase: HMPREF9228_1656.
FMN => FAD. ATP + FMN <=> Diphosphate + FAD (R00161, EC 2.7.7.2). Catalysed by riboflavin kinase / FMN adenylyltransferase: HMPREF9228_1656.
Dimethylallyl diphosphate => Dimethylallyl phosphate. Dimethylallyl diphosphate + H2O <=> Dimethylallyl phosphate + Orthophosphate (R12896, EC 3.6.1.-). Catalysed by ADP-ribose diphosphatase: HMPREF9228_1100.
Prenol => Dimethylallyl phosphate. Prenol + ATP <=> Dimethylallyl phosphate + ADP (R12897, EC 2.7.1.-). Catalysed by hydroxyethylthiazole kinase: HMPREF9228_0558.
